Fatty acid beta-oxidation in Fusarium austroafricanum

Class: Lipid metabolism. Proteins placed by automatic annotation (unreviewed entries).

Member: enoyl-CoA hydratase 2 (EC 4.2.1.119); (3R)-hydroxyacyl-CoA dehydrogenase (EC 1.1.1.n12). Genes: F53441_10372 (A0A8H4P2C7)
  a (3R)-3-hydroxyacyl-CoA = a (2E)-enoyl-CoA + H2O [RHEA:26526]
  a (3R)-3-hydroxyacyl-CoA + NAD(+) = a 3-oxoacyl-CoA + NADH + H(+) [RHEA:32711]
Other members. Genes: F53441_5800 (A0A8H4KJC2)
